Naphthalene degradation - Paenibacillus stellifer
KEGG pathway pste00626
Organism: Paenibacillus stellifer (Prokaryotes > Bacteria > Bacilli > Paenibacillus)
Projected from a reference pathway through KEGG orthologs, so not all of it need apply to this organism.
Only part of this genome's gene assignments is listed here.
Class: Metabolism > Xenobiotics biodegradation and metabolism

Reactions
1-Hydroxymethylnaphthalene => 1-Naphthaldehyde. 1-Hydroxymethylnaphthalene + NAD+ <=> 1-Naphthaldehyde + NADH + H+ (R06917, EC 1.1.1.1). Catalysed by S-(hydroxymethyl)glutathione dehydrogenase / alcohol dehydrogenase: PSTEL_02600; acetaldehyde dehydrogenase / alcohol dehydrogenase: PSTEL_18425.
(2-Naphthyl)methanol => 2-Naphthaldehyde. (2-Naphthyl)methanol + NAD+ <=> 2-Naphthaldehyde + NADH + H+ (R06927, EC 1.1.1.1). Catalysed by S-(hydroxymethyl)glutathione dehydrogenase / alcohol dehydrogenase: PSTEL_02600; acetaldehyde dehydrogenase / alcohol dehydrogenase: PSTEL_18425.
